A KEGG organism pathway
Organism: Methylocaldum gracile subsp. desertum (Prokaryotes > Bacteria > other Gammaproteobacteria > Methylocaldum)
The steps and any description are KEGG's general ones. This genome's genes are matched to them by orthology.
Only part of this genome's gene assignments is listed here.

Reaction sequence 1 (genes listed for only part of it)
1. Oxaloacetate + Acetyl-CoA <=> Citrate. Reaction R00351.
2. Citrate <=> Isocitrate. Citrate <=> cis-Aconitate + H2O (R01325, EC 4.2.1.3). Catalysed by aconitate hydratase 2 / 2-methylisocitrate dehydratase: acnB (ACR2R6_05965). Then: Isocitrate <=> cis-Aconitate + H2O (R01900, EC 4.2.1.3). Catalysed by aconitate hydratase 2 / 2-methylisocitrate dehydratase: acnB. Alternatively: Citrate <=> Isocitrate (R01324, EC 4.2.1.3). Catalysed by aconitate hydratase 2 / 2-methylisocitrate dehydratase: acnB.
3. Isocitrate => 2-Oxoglutarate. Reaction R01899 then R00268 or R00267 or R00709.

Further reactions
* Enzyme N6-(dihydrolipoyl)lysine <=> Enzyme N6-(lipoyl)lysine. Enzyme N6-(dihydrolipoyl)lysine + NAD+ <=> Enzyme N6-(lipoyl)lysine + NADH + H+ (R07618, EC 1.8.1.4). Catalysed by dihydrolipoyl dehydrogenase: lpdA (ACR2R6_12185).
* Succinyl-CoA <=> Succinate. ATP + Succinate + CoA <=> ADP + Orthophosphate + Succinyl-CoA (R00405, EC 6.2.1.5). Catalysed by succinyl-CoA synthetase alpha subunit: sucD (ACR2R6_16575).
* Pyruvate <=> Acetyl-CoA. 2 Reduced ferredoxin + Acetyl-CoA + CO2 + 2 H+ <=> 2 Oxidized ferredoxin + Pyruvate + CoA (R01196, EC 1.2.7.1). Catalysed by pyruvate-ferredoxin/flavodoxin oxidoreductase: nifJ (ACR2R6_04870).

This pathway is Citrate cycle (TCA cycle) - Methylocaldum gracile subsp. desertum.
KEGG pathway mgrd00020
Class: Metabolism > Carbohydrate metabolism

Modules complete in this genome
* Citrate cycle, first carbon oxidation, oxaloacetate => 2-oxoglutarate (M00010)
* Pyruvate oxidation, pyruvate => acetyl-CoA (M00307)
